# Fluorobenzoate degradation - Collimonas fungivorans
KEGG pathway cfu00364
Organism: Collimonas fungivorans (Prokaryotes > Bacteria > Betaproteobacteria > Collimonas)
Genes are placed on KEGG's reference pathway by orthology. The organism may not use every step.
Class: Metabolism > Xenobiotics biodegradation and metabolism

Reactions:
5-Fluoromuconolactone => 2-Maleylacetate. 5-Fluoromuconolactone + H2O <=> 2-Maleylacetate + Hydrofluoric acid (R08120, EC 3.1.1.45). Catalysed by carboxymethylenebutenolidase: CFU_0727, CFU_0260.
4-Fluoromuconolactone => 2-Maleylacetate. 4-Fluoromuconolactone + H2O <=> 2-Maleylacetate + Hydrofluoric acid (R08121, EC 3.1.1.45). Catalysed by carboxymethylenebutenolidase: CFU_0727, CFU_0260.
